# Protein homeostasis > ubiquitin-proteasome system > ubiquitin-fold protein conjugation > ubiquitin conjugation (ubiquitylation) > ubiquitin-activating E1 protein (UBA)

Organism: Lactuca sativa
Source: MapMan bin assignment (PLAZA 5.0)

Genes assigned to this bin (2):
- Lsat_1_v5_gn_8_102781
- Lsat_1_v5_gn_9_18560

Identifier: 19.2.2.1.2
Parent bin: Protein homeostasis > ubiquitin-proteasome system > ubiquitin-fold protein conjugation > ubiquitin conjugation (ubiquitylation)
